L-valine biosynthesis in Ruegeria halocynthiae

Class: Amino-acid biosynthesis. Proteins placed by automatic annotation (unreviewed entries).

Sub-pathway: L-valine from pyruvate
Step 1 of 4: acetolactate synthase (EC 2.2.1.6). Genes: SAMN05444358_101451 (A0A1H2SF48), SAMN05444358_101453 (A0A1H2SFL2)
  2 pyruvate + H(+) = (2S)-2-acetolactate + CO2 [RHEA:25249]
Step 2 of 4: ketol-acid reductoisomerase (NADP(+)) (EC 1.1.1.86); ketol-acid reductoisomerase [NAD(P)(+)] (EC 1.1.1.383). Genes: ilvC (SAMN05444358_1011124, A0A1H2UFX4)
  (2R)-2,3-dihydroxy-3-methylbutanoate + NADP(+) = (2S)-2-acetolactate + NADPH + H(+) [RHEA:22068]
  (2R,3R)-2,3-dihydroxy-3-methylpentanoate + NADP(+) = (S)-2-ethyl-2-hydroxy-3-oxobutanoate + NADPH + H(+) [RHEA:13493]
Step 3 of 4: dihydroxy-acid dehydratase (EC 4.2.1.9). Genes: ilvD (SAMN05444358_10916, A0A1H3DMN8)
  (2R)-2,3-dihydroxy-3-methylbutanoate = 3-methyl-2-oxobutanoate + H2O [RHEA:24809]
  (2R,3R)-2,3-dihydroxy-3-methylpentanoate = (S)-3-methyl-2-oxopentanoate + H2O [RHEA:27694]
Step 4 of 4: branched-chain-amino-acid transaminase (EC 2.6.1.42). Genes: ilvE (SAMN05444358_10440, A0A1H3A4H4)
  L-isoleucine + 2-oxoglutarate = (S)-3-methyl-2-oxopentanoate + L-glutamate [RHEA:24801]
  L-valine + 2-oxoglutarate = 3-methyl-2-oxobutanoate + L-glutamate [RHEA:24813]
  L-leucine + 2-oxoglutarate = 4-methyl-2-oxopentanoate + L-glutamate [RHEA:18321]
